Galactose metabolism - Ferribacterium limneticum
KEGG pathway fle00052
Organism: Ferribacterium limneticum (Prokaryotes > Bacteria > Betaproteobacteria > Ferribacterium)
The steps and any description are KEGG's general ones. This genome's genes are matched to them by orthology.
Class: Metabolism > Carbohydrate metabolism

[Reactions]
UDP-alpha-D-galactose <=> UDP-glucose. UDP-glucose <=> UDP-alpha-D-galactose (R00291, EC 5.1.3.2). Catalysed by UDP-glucose 4-epimerase: galE (KI610_10395), galE (KI610_15975).
D-Tagatose 6-phosphate <=> D-Tagatose 1,6-bisphosphate. D-Tagatose 6-phosphate + ATP <=> D-Tagatose 1,6-bisphosphate + ADP (R03236, EC 2.7.1.11). Catalysed by ATP-dependent phosphofructokinase / diphosphate-dependent phosphofructokinase: KI610_06940.
D-Glucose 1-phosphate <=> UDP-glucose. UTP + D-Glucose 1-phosphate <=> Diphosphate + UDP-glucose (R00289, EC 2.7.7.9). Catalysed by UTP--glucose-1-phosphate uridylyltransferase: galU (KI610_12700).
D-Glucose 1-phosphate <=> alpha-D-Glucose 6-phosphate (R00959, EC 5.4.2.2). Catalysed by phosphoglucomutase: pgm (KI610_15205); phosphomannomutase / phosphoglucomutase: KI610_06520.
